Organism: Burhinus bistriatus. Proteins placed by automatic annotation (unreviewed entries).

Member: heparosan-N-sulfate-glucuronate 5-epimerase (EC 5.1.3.17). Genes: Glce (BURBIS_R01053, A0A7K4T785)
  [heparosan-N-sulfate](n) = [heparan-N-sulfate](n) [RHEA:20197]
Member: [heparan sulfate]-glucosamine N-sulfotransferase (EC 2.8.2.8). Genes: Ndst1 (BURBIS_R05209, A0A7K4T2H6)
  alpha-D-glucosaminyl-[heparan sulfate](n) + 3'-phosphoadenylyl sulfate = N-sulfo-alpha-D-glucosaminyl-[heparan sulfate](n) + adenosine 3',5'-bisphosphate + 2 H(+) [RHEA:21980]
Other members. Genes: Ndst4 (BURBIS_R04997, A0A7K4TA94), Ndst2 (BURBIS_R03096, A0A7K4TE23)

Pathway: heparin biosynthesis (glycan metabolism) in Burhinus bistriatus.
